Glycerophospholipid metabolism in Glaciecola sp. (strain 4H-3-7+YE-5)
Subsystem of Path2Models BMID000000140999, a genome-scale metabolic model of Glaciecola sp. (strain 4H-3-7+YE-5). It holds 27 reactions and 37 genes.
The model assigns no subsystems; reactions are grouped by the KEGG pathway of their KEGG reaction, so a group may be only a fragment of its pathway. Arrows are two-way because the pipeline did not curate directions.

reaction | equation | compartment | EC | gene rule | PMID
MNXR58187_i: CDP-diacylglycerol:L-serine 3-phosphatidyltransferase | H(+) + CMP + 3-sn-phosphatidyl-L-serine ⇌ a CDP-diacylglycerol + L-serine | intracellular | 2.7.8.8 | Glaag_3060 or MetaCyc_GH3Q_3131_MONOMER | -
MNXR5890_i: CTP:phosphatidate cytidyltransferase | H(+) + diphosphate(3-) + a CDP-diacylglycerol ⇌ H(+) + a 1,2-diacylglycerol-3-phosphate + CTP(3-) | intracellular | 2.7.7.41 | Glaag_3149 or MetaCyc_GH3Q_3220_MONOMER | -
MNXR7806_i: acyl-CoA:1-acyl-sn-glycerol-3-phosphate 2-O-acyltransferase | a 1,2-diacylglycerol-3-phosphate + CoA ⇌ 1-acyl-sn-glycerol 3-phosphate + acyl-CoA | intracellular | 2.3.1.51 | Glaag_3377 or MetaCyc_GH3Q_3449_MONOMER | -
MNXR6027_i: acyl-CoA:sn-glycerol-3-phosphate 1-O-acyltransferase | CoA + 1-acyl-sn-glycerol 3-phosphate ⇌ acyl-CoA + sn-glycerol 3-phosphate(2-) | intracellular | 2.3.1.15 | Glaag_2142 or Glaag_3365 or Glaag_4207 or MetaCyc_GH3Q_4286_MONOMER | -
MNXR2803_i: sn-Glycero-3-phosphoethanolamine glycerophosphohydrolase | H2O + sn-glycero-3-phosphoethanolamine zwitterion ⇌ H(+) + ethanolamine + sn-glycerol 3-phosphate(2-) | intracellular | 3.1.4.2, 3.1.4.46 | Glaag_0879 or Glaag_2995 | -
MNXR1921_i: ethanolamine ammonia-lyase (acetaldehyde-forming) | NH4(+) + acetaldehyde ⇌ ethanolamine | intracellular | 4.3.1.7 | Glaag_2968 or Glaag_2969 or MetaCyc_GH3Q_3032_MONOMER or MetaCyc_GH3Q_3033_MONOMER | -
MNXR57369_i: L-1-phosphatidylethanolamine:L-serine phosphatidyltransferase | ethanolamine + 3-sn-phosphatidyl-L-serine ⇌ sn-glycero-3-phosphoethanolamine zwitterion + L-serine | intracellular | 2.7.8.29 | Glaag_0881 | -
MNXR56216_i: Phosphatidylethanolamine 2-acylhydrolase | H2O + sn-glycero-3-phosphoethanolamine zwitterion ⇌ H(+) + fatty acid anion + 1-acyl-sn-glycero-3-phosphoethanolamine | intracellular | 3.1.1.4 | Glaag_2180 | -
MNXR56256_i: Phosphatidylcholine 1-acylhydrolase | H(+) + 2-acylglycerophosphocholine + fatty acid anion ⇌ H(+) + a 1,2-diacyl-sn-glycero-3-phosphocholine + H2O | intracellular | 3.1.1.32 | Glaag_2180 or MetaCyc_GH3Q_2234_MONOMER | -
MNXR59236_i: Phosphatidylcholine 2-acylhydrolase | H(+) + fatty acid anion + 1-acylglycerophosphocholine ⇌ H(+) + a 1,2-diacyl-sn-glycero-3-phosphocholine + H2O | intracellular | 3.1.1.4 | Glaag_2180 | -
MNXR59587_i: Phosphatidylserine 1-acylhydrolase | H2O + 3-sn-phosphatidyl-L-serine ⇌ 2-acyl-sn-glycero-3-phosphoserine + fatty acid anion | intracellular | 3.1.1.32 | Glaag_2180 | -
MNXR56235_i: Phosphatidylethanolamine 1-acylhydrolase | H2O + sn-glycero-3-phosphoethanolamine zwitterion ⇌ H(+) + fatty acid anion + 2-acyl-sn-glycero-3-phosphoethanolamine | intracellular | 3.1.1.32 | Glaag_2180 or MetaCyc_GH3Q_2234_MONOMER | -
MNXR56242_i: 1-Acyl-sn-glycero-3-phosphoethanolamine aldehydohydrolase | H2O + 1-acyl-sn-glycero-3-phosphoethanolamine ⇌ H(+) + sn-glycero-3-phosphoethanolamine zwitterion + fatty acid anion | intracellular | 3.1.1.5 | Glaag_3419 | -
MNXR5602_i: L-2-Lysophosphatidylethanolamine aldehydohydrolase | H2O + 2-acyl-sn-glycero-3-phosphoethanolamine ⇌ sn-glycero-3-phosphoethanolamine zwitterion + fatty acid anion | intracellular | 3.1.1.5 | Glaag_3419 | -
MNXR56382_i: R02744 | H2O + 2-acylglycerophosphocholine ⇌ H(+) + L-alpha-glycerophosphocholine + fatty acid anion | intracellular | 3.1.1.5 | Glaag_3419 or MetaCyc_GH3Q_1457_MONOMER or MetaCyc_GH3Q_3496_MONOMER | -
MNXR54747_i: 1-Acyl-sn-glycero-3-phosphocholine acylhydrolase | H2O + 1-acylglycerophosphocholine ⇌ L-alpha-glycerophosphocholine + fatty acid anion | intracellular | 3.1.1.4, 3.1.1.5 | Glaag_3419 | -
MNXR2802_i: sn-Glycero-3-phosphocholine glycerophosphohydrolase | H2O + L-alpha-glycerophosphocholine ⇌ H(+) + sn-glycerol 3-phosphate(2-) + choline | intracellular | 3.1.4.2, 3.1.4.46 | Glaag_0879 or Glaag_2995 | -
MNXR2438_i: sn-Glycerol-3-phosphate:NAD+ 2-oxidoreductase | H(+) + NADH(2-) + glycerone phosphate ⇌ sn-glycerol 3-phosphate(2-) + NAD(+) | intracellular | 1.1.1.261, 1.1.1.8, 1.1.1.94 | Glaag_3608 | -
MNXR2439_i: sn-Glycerol-3-phosphate:NADP+ 2-oxidoreductase | H(+) + NADPH + glycerone phosphate ⇌ NADP(+) + sn-glycerol 3-phosphate(2-) | intracellular | 1.1.1.261, 1.1.1.94 | Glaag_3608 or MetaCyc_GH3Q_3686_MONOMER | -
MNXR55514_i: sn-Glycerol-3-phosphate:(acceptor) 2-oxidoreductase | H(+) + sn-glycerol 3-phosphate(2-) + FAD ⇌ H(+) + FADH2 + glycerone phosphate | intracellular | 1.1.5.3, 1.1.99.5 | Glaag_3673 | -
MNXR56093_i: Phosphatidylglycerophosphate phosphohydrolase | H2O + 3-(3-sn-phosphatidyl)-sn-glycerol 1-phosphate ⇌ sn-glycerol 3-phosphate(2-) + phosphate | intracellular | 3.1.3.27 | Glaag_3083 or MetaCyc_GH3Q_3154_MONOMER | -
MNXR2434_i: CTP:sn-glycerol-3-phosphate cytidylyltransferase | H(+) + diphosphate(3-) + CDP-glycerol(2-) ⇌ H(+) + CTP(3-) + sn-glycerol 3-phosphate(2-) | intracellular | 2.7.7.39 | Glaag_1265 or MetaCyc_GH3Q_1298_MONOMER | -
MNXR61271_i: CTP:1,2-diacyl-sn-glycerol 3-phosphotransferase | H(+) + a 1,2-diacylglycerol-3-phosphate + CDP ⇌ 1,2-diacyl-sn-glycerol + CTP(3-) | intracellular | 2.7.1.174 | Glaag_3263 or Glaag_4543 | -
MNXR1417_i: ATP:1,2-diacylglycerol 3-phosphotransferase | H(+) + a 1,2-diacylglycerol-3-phosphate + ADP ⇌ ATP + 1,2-diacyl-sn-glycerol | intracellular | 2.7.1.107 | Glaag_3263 or Glaag_4543 or MetaCyc_GH3Q_4622_MONOMER or MetaCyc_GH3Q_203_MONOMER or MetaCyc_GH3Q_3335_MONOMER | -
MNXR4097_i: 1,2-diacyl-sn-glycerol 3-phosphate phosphohydrolase | 1,2-diacyl-sn-glycerol + phosphate ⇌ a 1,2-diacylglycerol-3-phosphate + H2O | intracellular | 3.1.3.4, 3.1.3.81 | Glaag_3263 or Glaag_4543 | -
MNXR1099_i: CDP-diacylglycerol:sn-glycerol-3-phosphate 3-phosphatidyltransferase | H(+) + CMP + 3-(3-sn-phosphatidyl)-sn-glycerol 1-phosphate ⇌ a CDP-diacylglycerol + sn-glycerol 3-phosphate(2-) | intracellular | 2.7.8.5 | Glaag_2498 or MetaCyc_GH3Q_2557_MONOMER | -
MNXR56304_i: Phsophatidyl-L-serine carboxy-lyase | H(+) + 3-sn-phosphatidyl-L-serine ⇌ CO(2) + sn-glycero-3-phosphoethanolamine zwitterion | intracellular | 4.1.1.65 | Glaag_0881 or MetaCyc_GH3Q_907_MONOMER | -

Genes: Glaag_3060, MetaCyc_GH3Q_3131_MONOMER, Glaag_3377, MetaCyc_GH3Q_3449_MONOMER, Glaag_2142, Glaag_3365, Glaag_4207, MetaCyc_GH3Q_4286_MONOMER, Glaag_3263, Glaag_4543, MetaCyc_GH3Q_4622_MONOMER, MetaCyc_GH3Q_203_MONOMER, MetaCyc_GH3Q_3335_MONOMER, Glaag_2180, MetaCyc_GH3Q_2234_MONOMER, Glaag_0879, Glaag_2995, Glaag_3608, MetaCyc_GH3Q_3686_MONOMER, Glaag_3673, Glaag_2968, Glaag_2969, MetaCyc_GH3Q_3032_MONOMER, MetaCyc_GH3Q_3033_MONOMER, Glaag_3083, MetaCyc_GH3Q_3154_MONOMER, Glaag_3419, Glaag_3149, MetaCyc_GH3Q_3220_MONOMER, Glaag_1265, MetaCyc_GH3Q_1298_MONOMER, MetaCyc_GH3Q_1457_MONOMER, MetaCyc_GH3Q_3496_MONOMER, Glaag_0881, MetaCyc_GH3Q_907_MONOMER, Glaag_2498, MetaCyc_GH3Q_2557_MONOMER